Oxidative phosphorylation in Stratiformator vulcanicus

Class: Energy metabolism. Proteins placed by automatic annotation (unreviewed entries).

Member: cytochrome-c oxidase (EC 7.1.1.9). Genes: ctaD (Pan189_26140, A0A517R2Y6)
  4 Fe(II)-[cytochrome c] + O2 + 8 H(+)(in) = 4 Fe(III)-[cytochrome c] + 2 H2O + 4 H(+)(out) [RHEA:11436]
